Chlorophyll degradation in Malus baccata

Class: Porphyrin-containing compound metabolism. Proteins placed by automatic annotation (unreviewed entries).

Member: chlorophyllase (EC 3.1.1.14). Genes: C1H46_015229 (A0A540MK07)
  a chlorophyll + H2O = a chlorophyllide + phytol + H(+) [RHEA:19605]
Other members. Genes: C1H46_015052 (A0A540MKF2), C1H46_015051 (A0A540MM33)
